7,8-dihydroneopterin triphosphate biosynthesis in Maritimibacter fusiformis

Class: Cofactor biosynthesis. Proteins placed by automatic annotation (unreviewed entries).

Sub-pathway: 7,8-dihydroneopterin triphosphate from GTP
Step 1 of 1: GTP cyclohydrolase I (EC 3.5.4.16). Genes: folE2 (FVF75_07065, A0A5D0RMW5)
  GTP + H2O = 7,8-dihydroneopterin 3'-triphosphate + formate + H(+) [RHEA:17473]
